Target: A6HUD3
Organism: Rattus norvegicus (translated from human by orthology)
Identifier: A6HUD3

Regulation collected from pathway and interaction resources:
- Ptprd acts on A6HUD3 [Cellinker; PMID 32589946]
- Ptprs acts on A6HUD3 [Cellinker; PMID 32589946]
- A6HQV2 induces transcription of A6HUD3 [TFactS; PMID 19095649]